Phytohormone action > cytokinin > perception and signal transduction > A-type ARR response regulator
Oryza sativa Japonica Group, MapMan bin assignment (MapMan store resource 541)

Identifier: 11.4.2.5
Parent bin: Phytohormone action > cytokinin > perception and signal transduction

Genes assigned to this bin (13):
- LOC107275331 (two-component response regulator ORR12-like)
- LOC107275387 (two-component response regulator ORR8)
- LOC107276271 (two-component response regulator ORR7-like)
- LOC4325747 (two-component response regulator ORR4-like)
- LOC4329677 (two-component response regulator ORR2-like)
- LOC4330059 (two-component response regulator ORR11-like)
- LOC4331245 (two-component response regulator ORR3)
- LOC4335937 (two-component response regulator ORR1-like)
- LOC4336439 (two-component response regulator ORR5-like)
- LOC4337372 (two-component response regulator ORR6-like)
- LOC4349747 (two-component response regulator ORR9)
- LOC4351462 (two-component response regulator ORR10-like)
- LOC9270123 (two-component response regulator ORR13-like)
